Organism: Maribacter orientalis. Proteins placed by automatic annotation (unreviewed entries).

Member: thymidylate synthase (EC 2.1.1.45). Genes: thyA (SAMN04488008_11048, A0A1H7VZL0)
  dUMP + (6R)-5,10-methylene-5,6,7,8-tetrahydrofolate = 7,8-dihydrofolate + dTMP [RHEA:12104]

Pathway: dTTP biosynthesis (pyrimidine metabolism) in Maribacter orientalis.
